# Salmonella bongori Se40

Carbohydrate-active enzymes of this genome, by CAZy family (locus or protein name [GenBank protein]).
Taxonomy ID: 54736
Lineage: cellular organisms; Bacteria; Pseudomonadati; Pseudomonadota; Gammaproteobacteria; Enterobacterales; Enterobacteriaceae; Salmonella
Glycoside Hydrolases (GH) in 51 proteins; GlycosylTransferases (GT) in 44 proteins; Carbohydrate Esterases (CE) in 3 proteins; Carbohydrate-Binding Modules (CBM) in 13 proteins

GH1 (2): JG560_04005 [QQP75948.1]; JG560_00255 [QQP75251.1]
GH2 (1): JG560_15945 [QQP74322.1]
GH3 (2): JG560_07470 (BglX) [QQP76580.1]; JG560_12230 (NagZ) [QQP73663.1]
GH4 (2): JG560_19005 (MelA) [QQP74873.1]; JG560_11620 [QQP73550.1]
GH8 (1): JG560_00970 (BcsZ) [QQP75381.1]
GH13 (4): JG560_10555 (TreY) [QQP77140.1]; JG560_18300 (TreC) [QQP74744.1]; JG560_09725 [QQP76984.1]; JG560_00735 [QQP75340.1]
GH18+CBM5 (1): JG560_17520 [QQP74606.1]
GH19 (1): JG560_12910 [QQP73784.1]
GH19+CBM73 (1): JG560_16500 [QQP74421.1]
GH23 (6): JG560_09140 (EmtA) [QQP76876.1]; JG560_05590 (MltF) [QQP76232.1]; JG560_17705 (SltY) [QQP74641.1]; JG560_03660 (MltC) [QQP75880.1]; JG560_04745 (IagB) [QQP76084.1]; JG560_16140 [QQP77276.1]
GH23+CBM50+CBM50 (1): JG560_16375 (MltD) [QQP74402.1]
GH24 (1): JG560_01030 (fragment) [QQP75392.1]
GH31 (3): JG560_00355 (YicI) [QQP75267.1]; JG560_20100 [QQP75067.1]; JG560_13880 [QQP73954.1]
GH37 (2): JG560_01040 [QQP75394.1]; JG560_09155 [QQP77214.1]
GH38 (1): JG560_14360 (MngB) [QQP74036.1]
GH43 (1): JG560_16925 [QQP74496.1]
GH43+CBM91 (1): JG560_03510 [QQP75859.1]
GH65 (1): JG560_09760 [QQP76991.1]
GH73 (2): JG560_00740 [QQP75341.1]; JG560_12365 (FlgJ) [QQP73688.1]
GH77 (1): JG560_01455 (MalQ) [QQP75472.1]
GH78 (1): JG560_10415 [QQP77113.1]
GH102 (1): JG560_04270 (MltA) [QQP75995.1]
GH103 (1): JG560_04975 (MltB) [QQP76130.1]
GH104 (1): JG560_03050 [QQP75774.1]
GH105 (1): JG560_08670 [QQP76784.1]
GH108 (2): JG560_17530 [QQP74608.1]; JG560_12060 [QQP73631.1]
GH186 (2): JG560_12525 (MdoG) [QQP73719.1]; JG560_10190 [QQP77070.1]
GHnc (2): JG560_00170 [QQP77148.1]; JG560_12280 (YceG) [QQP73671.1]
GT2 (7): JG560_00960 (BcsA) [QQP75379.1]; JG560_07695 (WcaA) [QQP76623.1]; JG560_00560 [QQP75306.1]; JG560_07715 (WcaE) [QQP76626.1]; JG560_06920 (ArnC) [QQP76475.1]; JG560_07795 [QQP76642.1]; JG560_12520 (MdoH) [QQP73718.1]
GT4 (12): JG560_00485 [QQP75293.1]; JG560_14440 [QQP74051.1]; JG560_00500 (WaaB) [QQP75296.1]; JG560_07770 (WcaL) [QQP76637.1]; JG560_14445 [QQP74052.1]; JG560_07805 [QQP76644.1]; JG560_07740 (WcaI) [QQP76631.1]; JG560_07705 (WcaC) [QQP76624.1]; JG560_00525 [QQP75299.1]; JG560_07810 [QQP76645.1]; JG560_07800 [QQP76643.1]; JG560_08855 [QQP76821.1]
GT4+GT4 (1): JG560_14450 [QQP74053.1]
GT5 (1): JG560_01405 (GlgA) [QQP75462.1]
GT8 (1): JG560_00505 (WaaO) [QQP75297.1]
GT9 (3): JG560_00535 (RfaC) [QQP75301.1]; JG560_00480 (RfaQ) [QQP75292.1]; JG560_00540 (RfaF) [QQP75302.1]
GT19 (1): JG560_16520 (LpxB) [QQP74425.1]
GT20 (1): JG560_08585 (OtsA) [QQP76770.1]
GT26 (1): JG560_20480 (RffM) [QQP75130.1]
GT28 (1): JG560_17035 (MurG) [QQP74518.1]
GT30 (1): JG560_00475 (WaaA) [QQP75291.1]
GT35 (2): JG560_01450 (MalP) [QQP75471.1]; JG560_01410 (GlgP) [QQP75463.1]
GT51 (4): JG560_01555 (MrcA) [QQP75492.1]; JG560_16685 (MrcB) [QQP74458.1]; JG560_05760 (PbpC) [QQP76265.1]; JG560_02340 (MtgA) [QQP75640.1]
GT52 (1): JG560_00495 [QQP75295.1]
GT56 (1): JG560_20490 [QQP75132.1]
GT73 (1): JG560_00520 (WaaZ) [QQP75298.1]
GT83 (1): JG560_06905 (ArnT) [QQP76472.1]
GT119 (2): JG560_17040 (FtsW) [QQP74519.1]; JG560_14830 (MrdB) [QQP74117.1]
GT120 (1): JG560_20485 (WzyE) [QQP75131.1]
GT121 (1): JG560_00530 (RfaL) [QQP75300.1]
CE8 (1): JG560_14155 [QQP74005.1]
CE9 (1): JG560_14670 (NagA) [QQP74093.1]
CE11 (1): JG560_17005 (LpxC) [QQP74512.1]
CBM34+GH13 (1): JG560_15780 (MalZ) [QQP74290.1]
CBM48+GH13 (4): JG560_01390 (GlgB) [QQP75459.1]; JG560_01395 (GlgX) [QQP75460.1]; JG560_10550 (TreZ) [QQP77139.1]; JG560_10560 (GlgX) [QQP77141.1]
CBM50 (4): JG560_08765 (MepM) [QQP76803.1]; JG560_05155 (LysM) [QQP76158.1]; JG560_04070 [QQP75960.1]; JG560_04540 (NlpD) [QQP76045.1]